Phosphatidylethanolamine biosynthesis in Vanessa tameamea

Class: Phospholipid metabolism. Proteins placed by automatic annotation (unreviewed entries).

Other members. Genes: LOC113394102 (A0A8B8HTX0), LOC113403056 (A0A8B8IQ67)
